Organism: Avicennia marina
Source: MapMan bin assignment (PLAZA 5.0)

Genes assigned to this bin (5):
MSTRG.15306, MSTRG.2212, MSTRG.3545, MSTRG.7637, MSTRG.866

MapMan bin: Lipid metabolism > glycerolipid biosynthesis > diacylglycerol > phosphatidate phosphatase (LPP-alpha)
Identifier: 5.2.2.1
Parent bin: Lipid metabolism > glycerolipid biosynthesis > diacylglycerol
